miR-371-5p (seed CUCAAAC)
Macaca mulatta, TargetScanHuman 8.0

Members: mml-miR-371-5p ACUCAAACUGUGGGGGCACU

Method: default predictions from seed matches in 3' UTRs; a lower score predicts stronger repression; sites lie in this species' sequence aligned to the human 3' UTR, and genes are matched by the human symbol

Cumulative weighted context++ score -0.4 or lower (4):
SRSF3, MSL3, BECN1, BTG3

Score from -0.4 to -0.2 (31):
- ASCC1 (activating signal cointegrator 1 complex subunit 1)
- CCBL2
- CCNY (cyclin Y)
- CDC42SE1 (CDC42 small effector 1)
- CITED2 (Cbp/p300 interacting transactivator with Glu/Asp rich carboxy-terminal domain 2)
- CNPY3 (canopy FGF signaling regulator 3)
- DCAF12 (DDB1 and CUL4 associated factor 12)
- ELP1 (elongator acetyltransferase complex subunit 1)
- ENOPH1 (enolase-phosphatase 1)
- GLRX2 (glutaredoxin 2)
- GMFB (glia maturation factor beta)
- GTF2H3 (general transcription factor IIH subunit 3)
- HSPA2 (heat shock protein family A (Hsp70) member 2)
- LDAH (lipid droplet associated hydrolase)
- LOC696638 (scrapie-responsive protein 1)
- MED9 (mediator complex subunit 9)
- NDE1 (nudE neurodevelopment protein 1)
- NEUROD1 (neuronal differentiation 1)
- OCLN (occludin)
- PCDH8 (protocadherin 8)
- PSMC6 (proteasome 26S subunit, ATPase 6)
- RCAN2 (regulator of calcineurin 2)
- RNF141 (ring finger protein 141)
- SLC25A33 (solute carrier family 25 member 33)
- SMIM21 (small integral membrane protein 21)
- SOX2 (SRY-box transcription factor 2)
- TEAD1 (TEA domain transcription factor 1)
- TMEM185B (transmembrane protein 185B)
- WBP11 (WW domain binding protein 11)
- ZBTB37 (zinc finger and BTB domain containing 37)
- ZNRF1 (zinc and ring finger 1)

Score weaker than -0.2, or not scored (359):
ABCB11, ABHD15, ABHD2, ACSL3, ACVR1B, AGO1, AMIGO1, ANKLE2, ANKRD45, ANKS1B, AQR, ARAP2, ARID5B, ASB4, ASB6, ATG13, ATG14, ATP1A2, ATP2B2, BAHD1, BCLAF1, BCORL1, BFAR, BLOC1S5, BPNT2,
BRMS1L, BTF3L4, BUB3, C18orf54, C1orf52, C2orf69, C3orf80, C4orf29, C5orf42, CACNG4, CADM2, CALHM5, CALN1, CALU, CAMK2G, CAND1, CASZ1, CCDC117, CCDC171, CDC25A, CDC40, CDC42EP3, CDC6, CDC73, CDK12,
CELF1, CELF2, CERK, CFL2, CHD7, CHST11, CLSPN, CLSTN2, CNOT2, CNOT6, CNOT7, COA3, COL1A1, COL8A1, COL9A1, COLEC10, COX15, CPEB4, CREBZF, CRIP2, CRYAA, CSNK1A1, CSRNP3, CTDSPL2, CTNNA3,
CUL3, CYLD, CYP4F11, DAB1, DCP2, DDI2, DGKG, DIAPH2, DLG4, DLGAP3, DNAH9, DNAJB1, DNAL1, DYRK3, EEF1A1, EEF2K, ELK4, ELOVL6, ELOVL7, ENDOD1, EPM2AIP1, EPN1, EPS15, ERP29, ESCO1,
ETV1, ETV5, FAM107B, FAM149B1, FAR2, FARSB, FBXL3, FGFRL1, FLI1, FOXK1, FRK, FRRS1L, FURIN, FZD3, FZD5, GCA, GLG1, GLUD2, GOLGA7, GPRIN3, GPX3, GSE1, GTPBP8, HACD3, HACE1,
HDAC1, HELZ, HNRNPA3, HNRNPLL, HOXB13, HOXC8, HRH4, HTRA1, ICE2, IKZF3, IRF5, ITGB8, KAT7, KCNJ6, KDM3A, KDM5A, KHDC4, KIAA0226L, KIAA0232, KIF3B, KMT2D, KMT5B, KPNA4, KREMEN1, KRIT1,
KRR1, LAMTOR3, LARS2, LDB1, LEF1, LIN52, LMTK1, LPP, LRRC20, MALT1, MAP3K1, MAPK1IP1L, MARCKS, MED29, METAP1, MFSD4, MIOS, MMP16, MN1, MORN4, MRPS30, MSL2, MSRB3, MTA2, MXI1,
MYCBP2, MYCN, NAA40, NAA50, NABP1, NDFIP1, NECAB1, NEGR1, NETO1, NEXMIF, NOVA2, NRF1, NRIP1, NUAK1, NUDCD1, NUDT5, OTP, OTUD7B, PAH, PAIP2B, PAK3, PAPSS2, PBX1, PCDH17, PCLAF,
PDAP1, PDE10A, PDE12, PGM3, PHF8, PHLPP2, PIMREG, PKDCC, PKHD1, PKMYT1, PKNOX2, PKP4, PLEKHG1, PLXND1, POC1B-GALNT4, POPDC1, POU6F2, PPP4R3A, PPTC7, PRP4K, PRPF38B, PRRC2B, PSMA4, PSMA5, PSTPIP2,
PTBP2, PTEN, PTRH2, PURB, QPCT, QTMAN, R3HDM2, RAB10, RAB11A, RAB18, RAB3B, RAP2B, RBM11, RBM7, RELCH, REXO1, RGS17, RIMKLB, RLIM, RNF11, RNF115, RNF150, ROCK1, RP11-122A3.2, RPRD2,
RPS6KA2, RRAGD, RSBN1L, RTN3, RYK, SAE1, SCAMP1, SCN1A, SCN2A, SCRN1, SDC2, SEC23A, SENP6, SET, SFR1, SH3BGRL2, SH3BP5L, SHH, SHROOM3, SIAH2, SIKE1, SLC16A10, SLC16A13, SLC16A7, SLC23A2,
SLC36A1, SLC41A1, SLC4A1AP, SLC7A1, SLC9A7, SLF2, SMAD7, SMC6, SNIP1, SOCS5, SORCS1, SOX4, SPTBN1, SRCAP, SRPK2, SRRM1, SRSF12, SRSF7, SRSF9, SSBP2, SSX2IP, STAT3, STK40, STXBP4, SUFU,
SUGT1, SURF4, SWAP70, SYNCRIP, SYNJ2BP, SYT11, TBCEL, TENM4, TENT5C, TGFB2, THRA, TIFAB, TIMD4, TKT, TMED4, TRERF1, TRIP4, TRMT9B, TRNP1, TSHR, TSLIG2, TSPYL1, TSPYL4, UBE2G1, UBE2J1,
UBFD1, UBTD2, UTP6, UVRAG, VLDLR, VMP1, VPS35, VPS37A, WDR37, WEE1, XIAP, XXYLT1, YARS2, YIPF4, YIPF6, YKT6, YME1L1, YPEL2, ZBTB14, ZBTB24, ZBTB34, ZBTB41, ZBTB7A, ZC3H12D, ZC3H6,
ZFHX3, ZFP36L2, ZKSCAN1, ZMYM6, ZNF366, ZNF451, ZNF516, ZNF641, ZNF652
